# Base excision repair - Paraconexibacter sp. AEG42_29
KEGG pathway parq03410
Organism: Paraconexibacter sp. AEG42_29 (Prokaryotes > Bacteria > Actinomycetota > Paraconexibacter)
The steps and any description are KEGG's general ones. This genome's genes are matched to them by orthology.
Only part of this genome's gene assignments is listed here.
Class: Genetic Information Processing > Replication and repair

Base excision repair (BER) is the predominant DNA damage repair pathway for the processing of small base lesions, derived from oxidation and alkylation damages. BER is normally defined as DNA repair initiated by lesion-specific DNA glycosylases and completed by either of the two sub-pathways: short-patch BER where only one nucleotide is replaced and long-patch BER where 2-13 nucleotides are replaced. Each sub-pathway of BER relies on the formation of protein complexes that assemble at the site of the DNA lesion and facilitate repair in a coordinated fashion. This process of complex formation appears to provide an increase in specificity and efficiency to the BER pathway, thereby facilitating the maintenance of genome integrity by preventing the accumulation of highly toxic repair intermediates.

Genes
nfo (DSM112329_02325): deoxyribonuclease IV [K01151; EC 3.1.21.2]
tag (DSM112329_02216): DNA-3-methyladenine glycosylase I [K01246; EC 3.2.2.20]
DSM112329_01522: hypothetical protein [K01247; EC 3.2.2.21]
ligA_1 (DSM112329_01338): DNA ligase (NAD+) [K01972; EC 6.5.1.2]
ligA_2 (DSM112329_04460): DNA ligase (NAD+) [K01972; EC 6.5.1.2]
polA (DSM112329_03188): DNA polymerase I [K02335; EC 2.7.7.7]
mutY (DSM112329_03181): A/G-specific adenine glycosylase [K03575; EC 3.2.2.31]
ung (DSM112329_05170): uracil-DNA glycosylase [K03648; EC 3.2.2.27]
mug (DSM112329_00957): double-stranded uracil-DNA glycosylase [K03649; EC 3.2.2.28]
mutM_1 (DSM112329_01754): Formamidopyrimidine-DNA glycosylase [K10563; EC 3.2.2.23, 4.2.99.18]
